Organism: Sphingomonas turrisvirgatae. Proteins placed by automatic annotation (unreviewed entries).

Sub-pathway: L-valine from pyruvate
Step 1 of 4: acetolactate synthase (EC 2.2.1.6). Genes: BFL28_18440 (A0A1E3LUD0), BFL28_18445 (A0A1E3LW18)
  2 pyruvate + H(+) = (2S)-2-acetolactate + CO2 [RHEA:25249]
Step 2 of 4: ketol-acid reductoisomerase (NADP(+)) (EC 1.1.1.86); ketol-acid reductoisomerase [NAD(P)(+)] (EC 1.1.1.383). Genes: ilvC (BFL28_18450, A0A1E3LUA8)
  (2R)-2,3-dihydroxy-3-methylbutanoate + NADP(+) = (2S)-2-acetolactate + NADPH + H(+) [RHEA:22068]
  (2R,3R)-2,3-dihydroxy-3-methylpentanoate + NADP(+) = (S)-2-ethyl-2-hydroxy-3-oxobutanoate + NADPH + H(+) [RHEA:13493]
Step 3 of 4: dihydroxy-acid dehydratase (EC 4.2.1.9). Genes: ilvD (BFL28_10850, A0A1E3M007)
  (2R,3R)-2,3-dihydroxy-3-methylpentanoate = (S)-3-methyl-2-oxopentanoate + H2O [RHEA:27694]
  (2R)-2,3-dihydroxy-3-methylbutanoate = 3-methyl-2-oxobutanoate + H2O [RHEA:24809]
Step 4 of 4: branched-chain-amino-acid transaminase (EC 2.6.1.42). Genes: BFL28_00925 (A0A1E3LXV1)
  L-leucine + 2-oxoglutarate = 4-methyl-2-oxopentanoate + L-glutamate [RHEA:18321]
  L-valine + 2-oxoglutarate = 3-methyl-2-oxobutanoate + L-glutamate [RHEA:24813]
  L-isoleucine + 2-oxoglutarate = (S)-3-methyl-2-oxopentanoate + L-glutamate [RHEA:24801]

Pathway: L-valine biosynthesis (amino-acid biosynthesis) in Sphingomonas turrisvirgatae.
